# Valine, leucine and isoleucine biosynthesis - Comamonas endophytica
KEGG pathway cenp00290
Organism: Comamonas endophytica (Prokaryotes > Bacteria > Betaproteobacteria > Comamonas)
Derived from the reference map by orthology, which does not show that the pathway is active here.
Class: Metabolism > Amino acid metabolism

Valine/isoleucine biosynthesis, pyruvate => valine / 2-oxobutanoate => isoleucine (module M00019, complete in this genome):
1. Pyruvate => (S)-2-Acetolactate. (S)-2-Acetolactate + CO2 <=> 2 Pyruvate (R00226, EC 2.2.1.6). Catalysed by acetolactate synthase I/II/III large subunit: M9799_02480, M9799_03055, M9799_07815, M9799_07835, M9799_16950, ilvB (M9799_18885); acetolactate synthase I/III small subunit: ilvN (M9799_02475).
2. (S)-2-Acetolactate <=> 3-Hydroxy-3-methyl-2-oxobutanoic acid (R05071, EC 1.1.1.86). Catalysed by ketol-acid reductoisomerase: ilvC (M9799_02470).
3. 3-Hydroxy-3-methyl-2-oxobutanoic acid <=> (R)-2,3-Dihydroxy-3-methylbutanoate. (R)-2,3-Dihydroxy-3-methylbutanoate + NADP+ <=> 3-Hydroxy-3-methyl-2-oxobutanoic acid + NADPH + H+ (R04440, EC 1.1.1.86). Catalysed by ketol-acid reductoisomerase: ilvC.
Alternative to steps 2-3: (S)-2-Acetolactate => (R)-2,3-Dihydroxy-3-methylbutanoate. (R)-2,3-Dihydroxy-3-methylbutanoate + NADP+ <=> (S)-2-Acetolactate + NADPH + H+ (R04439, EC 1.1.1.86). Catalysed by ketol-acid reductoisomerase: ilvC.
4. (R)-2,3-Dihydroxy-3-methylbutanoate => 3-Methyl-2-oxobutanoic acid. (R)-2,3-Dihydroxy-3-methylbutanoate <=> 3-Methyl-2-oxobutanoic acid + H2O (R04441, EC 4.2.1.9). Catalysed by dihydroxy-acid dehydratase: ilvD (M9799_00120), ilvD (M9799_02080), M9799_13455.
5. 3-Methyl-2-oxobutanoic acid => L-Valine. L-Valine + 2-Oxoglutarate <=> 3-Methyl-2-oxobutanoic acid + L-Glutamate (R01214, EC 2.6.1.42). Catalysed by branched-chain amino acid aminotransferase: M9799_07665.
6. New starting compound: 2-Oxobutanoate => (S)-2-Aceto-2-hydroxybutanoate. Pyruvate + 2-Oxobutanoate <=> (S)-2-Aceto-2-hydroxybutanoate + CO2 (R08648, EC 2.2.1.6). Catalysed by acetolactate synthase I/II/III large subunit: M9799_02480, M9799_03055, M9799_07815, M9799_07835, M9799_16950, ilvB; acetolactate synthase I/III small subunit: ilvN.
7. (S)-2-Aceto-2-hydroxybutanoate <=> (R)-3-Hydroxy-3-methyl-2-oxopentanoate (R05069, EC 1.1.1.86). Catalysed by ketol-acid reductoisomerase: ilvC.
8. (R)-3-Hydroxy-3-methyl-2-oxopentanoate <=> (R)-2,3-Dihydroxy-3-methylpentanoate. (R)-2,3-Dihydroxy-3-methylpentanoate + NADP+ <=> (R)-3-Hydroxy-3-methyl-2-oxopentanoate + NADPH + H+ (R05068, EC 1.1.1.86). Catalysed by ketol-acid reductoisomerase: ilvC.
9. (R)-2,3-Dihydroxy-3-methylpentanoate => (S)-3-Methyl-2-oxopentanoic acid. (R)-2,3-Dihydroxy-3-methylpentanoate <=> (S)-3-Methyl-2-oxopentanoic acid + H2O (R05070, EC 4.2.1.9). Catalysed by dihydroxy-acid dehydratase: ilvD, M9799_13455.
10. (S)-3-Methyl-2-oxopentanoic acid => L-Isoleucine. L-Isoleucine + 2-Oxoglutarate <=> (S)-3-Methyl-2-oxopentanoic acid + L-Glutamate (R02199, EC 2.6.1.42). Catalysed by branched-chain amino acid aminotransferase: M9799_07665.

Leucine biosynthesis, 2-oxoisovalerate => 2-oxoisocaproate (module M00432, complete in this genome):
1. 3-Methyl-2-oxobutanoic acid + Acetyl-CoA => alpha-Isopropylmalate. alpha-Isopropylmalate + CoA <=> Acetyl-CoA + 3-Methyl-2-oxobutanoic acid + H2O (R01213, EC 2.3.3.13). Catalysed by 2-isopropylmalate synthase: leuA (M9799_02460).
2. alpha-Isopropylmalate <=> (2R,3S)-3-Isopropylmalate. alpha-Isopropylmalate <=> 2-Isopropylmaleate + H2O (R03968, EC 4.2.1.33). Catalysed by 3-isopropylmalate/(R)-2-methylmalate dehydratase large subunit: leuC (M9799_04180), M9799_08130, M9799_11830, M9799_16985, M9799_19720; 3-isopropylmalate/(R)-2-methylmalate dehydratase small subunit: leuD (M9799_04185), M9799_11825, M9799_16990, M9799_19725. Then: (2R,3S)-3-Isopropylmalate <=> 2-Isopropylmaleate + H2O (R04001, EC 4.2.1.33). Catalysed by 3-isopropylmalate/(R)-2-methylmalate dehydratase large subunit: leuC, M9799_08130, M9799_11830, M9799_16985, M9799_19720; 3-isopropylmalate/(R)-2-methylmalate dehydratase small subunit: leuD, M9799_11825, M9799_16990, M9799_19725.
3. (2R,3S)-3-Isopropylmalate => 4-Methyl-2-oxopentanoate. (2R,3S)-3-Isopropylmalate + NAD+ <=> (2S)-2-Isopropyl-3-oxosuccinate + NADH + H+ (R04426, EC 1.1.1.85). Catalysed by 3-isopropylmalate dehydrogenase: leuB (M9799_04190). Then: 4-Methyl-2-oxopentanoate + CO2 <=> (2S)-2-Isopropyl-3-oxosuccinate (R01652). Non-enzymatic.

Isoleucine biosynthesis, pyruvate => 2-oxobutanoate (module M00535, partly present):
1. Pyruvate => (R)-2-Methylmalate. Reaction R07399. No gene is listed for this step.
2. (R)-2-Methylmalate => 2-Methylmaleate. (R)-2-Methylmalate <=> 2-Methylmaleate + H2O (R03896, EC 4.2.1.35). Catalysed by 3-isopropylmalate/(R)-2-methylmalate dehydratase large subunit: leuC, M9799_08130, M9799_11830, M9799_16985, M9799_19720; 3-isopropylmalate/(R)-2-methylmalate dehydratase small subunit: leuD, M9799_11825, M9799_16990, M9799_19725.
3. 2-Methylmaleate => D-erythro-3-Methylmalate. 2-Methylmaleate + H2O <=> D-erythro-3-Methylmalate (R03898, EC 4.2.1.35). Catalysed by 3-isopropylmalate/(R)-2-methylmalate dehydratase large subunit: leuC, M9799_08130, M9799_11830, M9799_16985, M9799_19720; 3-isopropylmalate/(R)-2-methylmalate dehydratase small subunit: leuD, M9799_11825, M9799_16990, M9799_19725.
4. D-erythro-3-Methylmalate => 2-Oxobutanoate. 2-Oxobutanoate + CO2 + NADH + H+ <=> D-erythro-3-Methylmalate + NAD+ (R00994, EC 1.1.1.85). Catalysed by 3-isopropylmalate dehydrogenase: leuB.

Further reactions:
L-Threonine => 2-Oxobutanoate. L-Threonine <=> 2-Oxobutanoate + Ammonia (R00996, EC 4.3.1.19). Catalysed by threonine dehydratase: ilvA (M9799_05845), M9799_08005, M9799_15175.
3-Methyl-2-oxobutanoic acid <=> L-Valine. L-Valine + Pyruvate <=> 3-Methyl-2-oxobutanoic acid + L-Alanine (R01215, EC 2.6.1.66). Catalysed by alanine-synthesizing transaminase: M9799_04110.
L-Leucine <=> 4-Methyl-2-oxopentanoate. L-Leucine + 2-Oxoglutarate <=> 4-Methyl-2-oxopentanoate + L-Glutamate (R01090, EC 2.6.1.42). Catalysed by branched-chain amino acid aminotransferase: M9799_07665.

Modules complete in this genome:
Valine/isoleucine biosynthesis, pyruvate => valine / 2-oxobutanoate => isoleucine (M00019)
Isoleucine biosynthesis, threonine => 2-oxobutanoate => isoleucine (M00570)
Leucine biosynthesis, 2-oxoisovalerate => 2-oxoisocaproate (M00432)
